Valine, leucine and isoleucine degradation - Guillardia theta
KEGG pathway gtt00280
Organism: Guillardia theta (Eukaryotes > Protists > other Eukaryota > Cryptomonads)
Genes are placed on KEGG's reference pathway by orthology. The organism may not use every step.
Class: Metabolism > Amino acid metabolism

[Leucine degradation, leucine => acetoacetate + acetyl-CoA (module M00036, partly present)]
1. L-Leucine <=> 4-Methyl-2-oxopentanoate. L-Leucine + 2-Oxoglutarate <=> 4-Methyl-2-oxopentanoate + L-Glutamate (R01090, EC 2.6.1.42). Catalysed by branched-chain amino acid aminotransferase: GUITHDRAFT_159741, GUITHDRAFT_86282.
2. 4-Methyl-2-oxopentanoate + Enzyme N6-(lipoyl)lysine => [Dihydrolipoyllysine-residue (2-methylpropanoyl)transferase] S-(3-methylbutanoyl)dihydrolipoyllysine. 4-Methyl-2-oxopentanoate + Thiamin diphosphate <=> 3-Methyl-1-hydroxybutyl-ThPP + CO2 (R07601, EC 1.2.4.4). Catalysed by 2-oxoisovalerate dehydrogenase E1 component subunit alpha: GUITHDRAFT_156001; 2-oxoisovalerate dehydrogenase E1 component subunit beta: GUITHDRAFT_152862. Then: 3-Methyl-1-hydroxybutyl-ThPP + Enzyme N6-(lipoyl)lysine <=> [Dihydrolipoyllysine-residue (2-methylpropanoyl)transferase] S-(3-methylbutanoyl)dihydrolipoyllysine + Thiamin diphosphate (R07602, EC 1.2.4.4). Catalysed by 2-oxoisovalerate dehydrogenase E1 component subunit alpha: GUITHDRAFT_156001; 2-oxoisovalerate dehydrogenase E1 component subunit beta: GUITHDRAFT_152862.
3. [Dihydrolipoyllysine-residue (2-methylpropanoyl)transferase] S-(3-methylbutanoyl)dihydrolipoyllysine => 3-Methylbutanoyl-CoA + Enzyme N6-(dihydrolipoyl)lysine. 3-Methylbutanoyl-CoA + Enzyme N6-(dihydrolipoyl)lysine <=> CoA + [Dihydrolipoyllysine-residue (2-methylpropanoyl)transferase] S-(3-methylbutanoyl)dihydrolipoyllysine (R04097, EC 2.3.1.168). Catalysed by 2-oxoisovalerate dehydrogenase E2 component (dihydrolipoyl transacylase): GUITHDRAFT_94276.
4. Enzyme N6-(dihydrolipoyl)lysine => Enzyme N6-(lipoyl)lysine. Enzyme N6-(dihydrolipoyl)lysine + NAD+ <=> Enzyme N6-(lipoyl)lysine + NADH + H+ (R07618, EC 1.8.1.4). Catalysed by dihydrolipoyl dehydrogenase: GUITHDRAFT_114865, GUITHDRAFT_153631, GUITHDRAFT_158568.
5. From the product of step 3: 3-Methylbutanoyl-CoA => 3-Methylcrotonyl-CoA. 3-Methylbutanoyl-CoA + FAD <=> 3-Methylcrotonyl-CoA + FADH2 (R04095, EC 1.3.8.4). Catalysed by isovaleryl-CoA dehydrogenase: GUITHDRAFT_98427.
6. 3-Methylcrotonyl-CoA => 3-Methylglutaconyl-CoA. Reaction R04138. No gene is listed for this step.
7. 3-Methylglutaconyl-CoA <=> (S)-3-Hydroxy-3-methylglutaryl-CoA. Reaction R02085. No gene is listed for this step.
8. (S)-3-Hydroxy-3-methylglutaryl-CoA => Acetoacetate. Reaction R01360. No gene is listed for this step.

[Further reactions]
  Propanoyl-CoA => (S)-Methylmalonyl-CoA. ATP + Propanoyl-CoA + HCO3- <=> ADP + Orthophosphate + (S)-Methylmalonyl-CoA (R01859, EC 6.4.1.3). Catalysed by propionyl-CoA carboxylase beta subunit: GUITHDRAFT_149782.
  (R)-Methylmalonyl-CoA <=> Succinyl-CoA (R00833, EC 5.4.99.2). Catalysed by methylmalonyl-CoA mutase: GUITHDRAFT_159175.
  3-Methyl-2-oxobutanoic acid + Thiamin diphosphate => 2-Methyl-1-hydroxypropyl-ThPP. 3-Methyl-2-oxobutanoic acid + Thiamin diphosphate <=> 2-Methyl-1-hydroxypropyl-ThPP + CO2 (R07599, EC 1.2.4.4). Catalysed by 2-oxoisovalerate dehydrogenase E1 component subunit alpha: GUITHDRAFT_156001; 2-oxoisovalerate dehydrogenase E1 component subunit beta: GUITHDRAFT_152862.
  2-Methyl-1-hydroxypropyl-ThPP + Enzyme N6-(lipoyl)lysine <=> [Dihydrolipoyllysine-residue (2-methylpropanoyl)transferase] S-(2-methylpropanoyl)dihydrolipoyllysine + Thiamin diphosphate (R07600, EC 1.2.4.4). Catalysed by 2-oxoisovalerate dehydrogenase E1 component subunit alpha: GUITHDRAFT_156001; 2-oxoisovalerate dehydrogenase E1 component subunit beta: GUITHDRAFT_152862.
  (S)-3-Methyl-2-oxopentanoic acid + Thiamin diphosphate => 2-Methyl-1-hydroxybutyl-ThPP. (S)-3-Methyl-2-oxopentanoic acid + Thiamin diphosphate <=> 2-Methyl-1-hydroxybutyl-ThPP + CO2 (R07603, EC 1.2.4.4). Catalysed by 2-oxoisovalerate dehydrogenase E1 component subunit alpha: GUITHDRAFT_156001; 2-oxoisovalerate dehydrogenase E1 component subunit beta: GUITHDRAFT_152862.
  Enzyme N6-(lipoyl)lysine + 2-Methyl-1-hydroxybutyl-ThPP => [Dihydrolipoyllysine-residue (2-methylpropanoyl)transferase] S-(2-methylbutanoyl)dihydrolipoyllysine + Thiamin diphosphate. 2-Methyl-1-hydroxybutyl-ThPP + Enzyme N6-(lipoyl)lysine <=> [Dihydrolipoyllysine-residue (2-methylpropanoyl)transferase] S-(2-methylbutanoyl)dihydrolipoyllysine + Thiamin diphosphate (R07604, EC 1.2.4.4). Catalysed by 2-oxoisovalerate dehydrogenase E1 component subunit alpha: GUITHDRAFT_156001; 2-oxoisovalerate dehydrogenase E1 component subunit beta: GUITHDRAFT_152862.
  [Dihydrolipoyllysine-residue (2-methylpropanoyl)transferase] S-(2-methylbutanoyl)dihydrolipoyllysine => (S)-2-Methylbutanoyl-CoA + Enzyme N6-(dihydrolipoyl)lysine. (S)-2-Methylbutanoyl-CoA + Enzyme N6-(dihydrolipoyl)lysine <=> CoA + [Dihydrolipoyllysine-residue (2-methylpropanoyl)transferase] S-(2-methylbutanoyl)dihydrolipoyllysine (R03174, EC 2.3.1.168). Catalysed by 2-oxoisovalerate dehydrogenase E2 component (dihydrolipoyl transacylase): GUITHDRAFT_94276.
  (S)-2-Methylbutanoyl-CoA => 2-Methylbut-2-enoyl-CoA. (S)-2-Methylbutanoyl-CoA + Acceptor <=> 2-Methylbut-2-enoyl-CoA + Reduced acceptor (R03172, EC 1.3.8.1, 1.3.8.5). Catalysed by butyryl-CoA dehydrogenase: GUITHDRAFT_71272; short-chain 2-methylacyl-CoA dehydrogenase: GUITHDRAFT_156886.
  2-Methylbut-2-enoyl-CoA => (2S,3S)-3-Hydroxy-2-methylbutanoyl-CoA. (2S,3S)-3-Hydroxy-2-methylbutanoyl-CoA <=> 2-Methylbut-2-enoyl-CoA + H2O (R04204, EC 4.2.1.17). Catalysed by enoyl-CoA hydratase / long-chain 3-hydroxyacyl-CoA dehydrogenase: GUITHDRAFT_121132.
  2-Methylacetoacetyl-CoA => Propanoyl-CoA + Acetyl-CoA. Propanoyl-CoA + Acetyl-CoA <=> CoA + 2-Methylacetoacetyl-CoA (R00927, EC 2.3.1.16). Catalysed by acetyl-CoA acyltransferase: GUITHDRAFT_159886.
  Acetyl-CoA <=> Acetoacetyl-CoA. 2 Acetyl-CoA <=> CoA + Acetoacetyl-CoA (R00238, EC 2.3.1.16, 2.3.1.9). Catalysed by acetyl-CoA C-acetyltransferase: GUITHDRAFT_160324; acetyl-CoA acyltransferase: GUITHDRAFT_159886.
  Acetyl-CoA + Acetoacetyl-CoA => (S)-3-Hydroxy-3-methylglutaryl-CoA. (S)-3-Hydroxy-3-methylglutaryl-CoA + CoA <=> Acetyl-CoA + H2O + Acetoacetyl-CoA (R01978, EC 2.3.3.10). Catalysed by hydroxymethylglutaryl-CoA synthase: GUITHDRAFT_157929.
  [Dihydrolipoyllysine-residue (2-methylpropanoyl)transferase] S-(2-methylpropanoyl)dihydrolipoyllysine => 2-Methylpropanoyl-CoA + Enzyme N6-(dihydrolipoyl)lysine. 2-Methylpropanoyl-CoA + Enzyme N6-(dihydrolipoyl)lysine <=> CoA + [Dihydrolipoyllysine-residue (2-methylpropanoyl)transferase] S-(2-methylpropanoyl)dihydrolipoyllysine (R02662, EC 2.3.1.168). Catalysed by 2-oxoisovalerate dehydrogenase E2 component (dihydrolipoyl transacylase): GUITHDRAFT_94276.
  2-Methylpropanoyl-CoA => 2-Methylprop-2-enoyl-CoA. 2-Methylpropanoyl-CoA + Acceptor <=> 2-Methylprop-2-enoyl-CoA + Reduced acceptor (R02661, EC 1.3.8.1, 1.3.8.5). Catalysed by butyryl-CoA dehydrogenase: GUITHDRAFT_71272; short-chain 2-methylacyl-CoA dehydrogenase: GUITHDRAFT_156886.
  2-Methylprop-2-enoyl-CoA => (S)-3-Hydroxyisobutyryl-CoA. 2-Methylprop-2-enoyl-CoA + H2O <=> (S)-3-Hydroxyisobutyryl-CoA (R04224, EC 4.2.1.17). Catalysed by enoyl-CoA hydratase / long-chain 3-hydroxyacyl-CoA dehydrogenase: GUITHDRAFT_121132.
  (S)-3-Hydroxyisobutyryl-CoA => (S)-3-Hydroxyisobutyrate. (S)-3-Hydroxyisobutyryl-CoA + H2O <=> CoA + (S)-3-Hydroxyisobutyrate (R05064, EC 3.1.2.4). Catalysed by 3-hydroxyisobutyryl-CoA hydrolase: GUITHDRAFT_100480, GUITHDRAFT_146988, GUITHDRAFT_99756.
  (S)-3-Hydroxyisobutyrate <=> (S)-Methylmalonate semialdehyde. (S)-3-Hydroxyisobutyrate + NAD+ <=> (S)-Methylmalonate semialdehyde + NADH + H+ (R05066, EC 1.1.1.31). Catalysed by 3-hydroxyisobutyrate dehydrogenase: GUITHDRAFT_152397.
  (S)-Methylmalonate semialdehyde => Methylmalonate. (S)-Methylmalonate semialdehyde + NAD+ + H2O <=> Methylmalonate + NADH + H+ (R03869, EC 1.2.1.3). Catalysed by aldehyde dehydrogenase (NAD+): GUITHDRAFT_108704, GUITHDRAFT_64806, GUITHDRAFT_68828, GUITHDRAFT_87589.
  3-Methylcrotonyl-CoA <=> 3-Hydroxyisovaleryl-CoA. 3-Hydroxyisovaleryl-CoA <=> 3-Methylcrotonyl-CoA + H2O (R04137, EC 4.2.1.17). Catalysed by enoyl-CoA hydratase / long-chain 3-hydroxyacyl-CoA dehydrogenase: GUITHDRAFT_121132.
  L-Valine <=> 3-Methyl-2-oxobutanoic acid. L-Valine + 2-Oxoglutarate <=> 3-Methyl-2-oxobutanoic acid + L-Glutamate (R01214, EC 2.6.1.42). Catalysed by branched-chain amino acid aminotransferase: GUITHDRAFT_159741, GUITHDRAFT_86282.
  2-Methyl-3-oxopropanoate => Propanoyl-CoA. 2-Methyl-3-oxopropanoate + CoA + NAD+ <=> Propanoyl-CoA + CO2 + NADH + H+ (R00922, EC 1.2.1.27). Catalysed by malonate-semialdehyde dehydrogenase (acetylating) / methylmalonate-semialdehyde dehydrogenase: GUITHDRAFT_158284, GUITHDRAFT_84674.
  L-Isoleucine <=> (S)-3-Methyl-2-oxopentanoic acid. L-Isoleucine + 2-Oxoglutarate <=> (S)-3-Methyl-2-oxopentanoic acid + L-Glutamate (R02199, EC 2.6.1.42). Catalysed by branched-chain amino acid aminotransferase: GUITHDRAFT_159741, GUITHDRAFT_86282.
